A KEGG organism pathway
Organism: Brevibacillus aydinogluensis (Prokaryotes > Bacteria > Bacilli > Brevibacillus)
Projected from a reference pathway through KEGG orthologs, so not all of it need apply to this organism.
Only part of this genome's gene assignments is listed here.

[Genes]
ligA (BSPP4475_17845): NAD-dependent DNA ligase LigA [K01972; EC 6.5.1.2]
dnaB (BSPP4475_00165): replicative DNA helicase [K02314; EC 5.6.2.3]
BSPP4475_12945: DNA primase [K02316; EC 2.7.7.101]
polA (BSPP4475_15055): DNA polymerase I [K02335; EC 2.7.7.7]
BSPP4475_15190: DNA polymerase III subunit alpha [K02337; EC 2.7.7.7]
dnaN (BSPP4475_20650): DNA polymerase III subunit beta [K02338; EC 2.7.7.7]
holA (BSPP4475_13200): DNA polymerase III subunit delta [K02340; EC 2.7.7.7]
holB (BSPP4475_20340): DNA polymerase III subunit delta' [K02341; EC 2.7.7.7]
dnaX (BSPP4475_20405): DNA polymerase III subunit gamma/tau [K02343; EC 2.7.7.7]
ssb (BSPP4475_00140): single-strand DNA-binding protein [K03111]
rnhA (BSPP4475_16560): ribonuclease HI [K03469; EC 3.1.26.4]
BSPP4475_07745: ribonuclease HII [K03470; EC 3.1.26.4]
BSPP4475_09105: PolC-type DNA polymerase III [K03763; EC 2.7.7.7]

Name of this pathway: DNA replication - Brevibacillus aydinogluensis
KEGG pathway bayd03030
Class: Genetic Information Processing > Replication and repair
